A KEGG organism pathway
Organism: Acinetobacter portensis (Prokaryotes > Bacteria > other Gammaproteobacteria > Acinetobacter)
Derived from the reference map by orthology, which does not show that the pathway is active here.

[Reaction sequence 1]
(1) Phosphoenolpyruvate + D-Erythrose 4-phosphate => 2-Dehydro-3-deoxy-D-arabino-heptonate 7-phosphate. Phosphoenolpyruvate + D-Erythrose 4-phosphate + H2O <=> 2-Dehydro-3-deoxy-D-arabino-heptonate 7-phosphate + Orthophosphate (R01826, EC 2.5.1.54). Catalysed by 3-deoxy-7-phosphoheptulonate synthase: MZO21_06315, MZO21_06415.
(2) 2-Dehydro-3-deoxy-D-arabino-heptonate 7-phosphate => 3-Dehydroquinate. 2-Dehydro-3-deoxy-D-arabino-heptonate 7-phosphate <=> 3-Dehydroquinate + Orthophosphate (R03083, EC 4.2.3.4). Catalysed by 3-dehydroquinate synthase: aroB (MZO21_01150).
(3) 3-Dehydroquinate <=> 3-Dehydroshikimate. 3-Dehydroquinate <=> 3-Dehydroshikimate + H2O (R03084, EC 4.2.1.10). Catalysed by 3-dehydroquinate dehydratase II: aroQ (MZO21_05865).
(4) 3-Dehydroshikimate <=> Shikimate. Shikimate + NADP+ <=> 3-Dehydroshikimate + NADPH + H+ (R02413, EC 1.1.1.25). Catalysed by shikimate dehydrogenase: aroE (MZO21_01500).
(5) Shikimate => Shikimate 3-phosphate. ATP + Shikimate <=> ADP + Shikimate 3-phosphate (R02412, EC 2.7.1.71). Catalysed by shikimate kinase: MZO21_01145.
(6) Shikimate 3-phosphate <=> 5-O-(1-Carboxyvinyl)-3-phosphoshikimate. Phosphoenolpyruvate + Shikimate 3-phosphate <=> Orthophosphate + 5-O-(1-Carboxyvinyl)-3-phosphoshikimate (R03460, EC 2.5.1.19). Catalysed by cyclohexadieny/prephenate dehydrogenase / 3-phosphoshikimate 1-carboxyvinyltransferase: MZO21_04840.
(7) 5-O-(1-Carboxyvinyl)-3-phosphoshikimate => Chorismate. 5-O-(1-Carboxyvinyl)-3-phosphoshikimate <=> Chorismate + Orthophosphate (R01714, EC 4.2.3.5). Catalysed by chorismate synthase: aroC (MZO21_06565).

[Reaction sequence 2]
(1) Chorismate => Anthranilate. Chorismate + Ammonia <=> Anthranilate + Pyruvate + H2O (R00985, EC 4.1.3.27). Catalysed by anthranilate synthase component I: trpE (MZO21_11475); anthranilate synthase component II: MZO21_08705. Alternatively: Chorismate + L-Glutamine <=> Anthranilate + Pyruvate + L-Glutamate (R00986, EC 4.1.3.27). Catalysed by anthranilate synthase component I: trpE; anthranilate synthase component II: MZO21_08705.
(2) Anthranilate <=> N-(5-Phospho-D-ribosyl)anthranilate. N-(5-Phospho-D-ribosyl)anthranilate + Diphosphate <=> Anthranilate + 5-Phospho-alpha-D-ribose 1-diphosphate (R01073, EC 2.4.2.18). Catalysed by anthranilate phosphoribosyltransferase: trpD (MZO21_08710).
(3) N-(5-Phospho-D-ribosyl)anthranilate <=> 1-(2-Carboxyphenylamino)-1-deoxy-D-ribulose 5-phosphate (R03509, EC 5.3.1.24). Catalysed by phosphoribosylanthranilate isomerase: MZO21_10115, MZO21_13990.
(4) 1-(2-Carboxyphenylamino)-1-deoxy-D-ribulose 5-phosphate <=> Indoleglycerol phosphate. 1-(2-Carboxyphenylamino)-1-deoxy-D-ribulose 5-phosphate <=> Indoleglycerol phosphate + CO2 + H2O (R03508, EC 4.1.1.48). Catalysed by indole-3-glycerol phosphate synthase: trpC (MZO21_08715).
(5) Indoleglycerol phosphate <=> L-Tryptophan. L-Serine + Indoleglycerol phosphate <=> L-Tryptophan + D-Glyceraldehyde 3-phosphate + H2O (R02722, EC 4.2.1.20). Catalysed by tryptophan synthase alpha chain: trpA (MZO21_10085); tryptophan synthase beta chain: trpB (MZO21_06860), trpB (MZO21_10110).

[Reaction sequence 3 (genes listed for only part of it)]
(1) Chorismate <=> Prephenate (R01715, EC 5.4.99.5). Catalysed by chorismate mutase / prephenate dehydratase: pheA (MZO21_04830).
(2) Prephenate => L-Arogenate. Reaction R01731. No gene is listed for this step.
(3) L-Arogenate => L-Tyrosine. L-Arogenate + NAD+ <=> L-Tyrosine + CO2 + NADH + H+ (R00732, EC 1.3.1.43). Catalysed by cyclohexadieny/prephenate dehydrogenase / 3-phosphoshikimate 1-carboxyvinyltransferase: MZO21_04840.

[Further reactions]
  Prephenate => Phenylpyruvate. Prephenate <=> Phenylpyruvate + H2O + CO2 (R01373, EC 4.2.1.51). Catalysed by chorismate mutase / prephenate dehydratase: pheA.
  Phenylpyruvate <=> L-Phenylalanine. L-Phenylalanine + 2-Oxoglutarate <=> Phenylpyruvate + L-Glutamate (R00694, EC 2.6.1.1, 2.6.1.9). Catalysed by aspartate aminotransferase: MZO21_04965; histidinol-phosphate aminotransferase: hisC (MZO21_02740), hisC (MZO21_04835).
  Prephenate <=> 3-(4-Hydroxyphenyl)pyruvate. Prephenate + NAD+ <=> 3-(4-Hydroxyphenyl)pyruvate + CO2 + NADH + H+ (R01728, EC 1.3.1.12). Catalysed by cyclohexadieny/prephenate dehydrogenase / 3-phosphoshikimate 1-carboxyvinyltransferase: MZO21_04840.
  3-(4-Hydroxyphenyl)pyruvate <=> L-Tyrosine. L-Tyrosine + 2-Oxoglutarate <=> 3-(4-Hydroxyphenyl)pyruvate + L-Glutamate (R00734, EC 2.6.1.1, 2.6.1.9). Catalysed by aspartate aminotransferase: MZO21_04965; histidinol-phosphate aminotransferase: hisC.
  L-Arogenate => L-Phenylalanine. L-Arogenate <=> L-Phenylalanine + H2O + CO2 (R00691, EC 4.2.1.51). Catalysed by chorismate mutase / prephenate dehydratase: pheA.
  Indoleglycerol phosphate <=> Indole. Indoleglycerol phosphate <=> Indole + D-Glyceraldehyde 3-phosphate (R02340, EC 4.2.1.20). Catalysed by tryptophan synthase alpha chain: trpA; tryptophan synthase beta chain: trpB.
  Indole => L-Tryptophan. L-Serine + Indole <=> L-Tryptophan + H2O (R00674, EC 4.2.1.20). Catalysed by tryptophan synthase alpha chain: trpA; tryptophan synthase beta chain: trpB.

The pathway described above: Phenylalanine, tyrosine and tryptophan biosynthesis - Acinetobacter portensis
KEGG pathway apot00400
Class: Metabolism > Amino acid metabolism

[Modules complete in this genome]
  Shikimate pathway, phosphoenolpyruvate + erythrose-4P => chorismate (M00022)
  Tryptophan biosynthesis, chorismate => tryptophan (M00023)
